Organism: Bradyrhizobium pachyrhizi. Proteins placed by automatic annotation (unreviewed entries).

Member. Genes: hypF (GPL21_36240, A0A844SW06)
  C-terminal L-cysteinyl-[HypE protein] + carbamoyl phosphate + ATP + H2O = C-terminal S-carboxamide-L-cysteinyl-[HypE protein] + AMP + phosphate + diphosphate + H(+) [RHEA:55636]

Pathway: [NiFe] hydrogenase maturation (protein modification) in Bradyrhizobium pachyrhizi.
